Organism: Selaginella moellendorffii
Source: MapMan bin assignment (PLAZA 5.0)

Genes assigned to this bin (1):
- SMO116G0063

MapMan bin: Protein homeostasis > proteolysis > metallopeptidase activities > carboxypeptidase activities > M14-class carboxypeptidase (SOL)
Identifier: 19.4.5.7.2
Parent bin: Protein homeostasis > proteolysis > metallopeptidase activities > carboxypeptidase activities
